Citrate cycle (TCA cycle) - Sandaracinus amylolyticus
KEGG pathway samy00020
Organism: Sandaracinus amylolyticus (Prokaryotes > Bacteria > Myxococcota > Sandaracinus)
Genes are placed on KEGG's reference pathway by orthology. The organism may not use every step.
Class: Metabolism > Carbohydrate metabolism

The citrate cycle (TCA cycle, Krebs cycle) is an important aerobic pathway for the final steps of the oxidation of carbohydrates and fatty acids. The cycle starts with acetyl-CoA, the activated form of acetate, derived from glycolysis and pyruvate oxidation for carbohydrates and from beta oxidation of fatty acids. The two-carbon acetyl group in acetyl-CoA is transferred to the four-carbon compound of oxaloacetate to form the six-carbon compound of citrate. In a series of reactions two carbons in citrate are oxidized to CO2 and the reaction pathway supplies NADH for use in the oxidative phosphorylation and other metabolic processes. The pathway also supplies important precursor metabolites including 2-oxoglutarate. At the end of the cycle the remaining four-carbon part is transformed back to oxaloacetate. According to the genome sequence data, many organisms seem to lack genes for the full cycle, but contain genes for specific segments.

Citrate cycle (TCA cycle, Krebs cycle) (module M00009, complete in this genome):
1) Acetyl-CoA + Oxaloacetate <=> Citrate. Citrate + CoA <=> Acetyl-CoA + H2O + Oxaloacetate (R00351, EC 2.3.3.1). Catalysed by citrate synthase: DB32_001770, DB32_006309, DB32_006310.
2) Citrate <=> Isocitrate. Citrate <=> cis-Aconitate + H2O (R01325, EC 4.2.1.3). Catalysed by aconitate hydratase: DB32_003399. Then: Isocitrate <=> cis-Aconitate + H2O (R01900, EC 4.2.1.3). Catalysed by aconitate hydratase: DB32_003399. Alternatively: Citrate <=> Isocitrate (R01324, EC 4.2.1.3). Catalysed by aconitate hydratase: DB32_003399.
3) Isocitrate => 2-Oxoglutarate. Isocitrate + NADP+ <=> Oxalosuccinate + NADPH + H+ (R01899, EC 1.1.1.42). Catalysed by isocitrate dehydrogenase: DB32_003678. Then: Oxalosuccinate <=> 2-Oxoglutarate + CO2 (R00268, EC 1.1.1.42). Catalysed by isocitrate dehydrogenase: DB32_003678. Alternatively: Isocitrate + NADP+ <=> 2-Oxoglutarate + CO2 + NADPH + H+ (R00267, EC 1.1.1.42). Catalysed by isocitrate dehydrogenase: DB32_003678.
4) 2-Oxoglutarate + Enzyme N6-(lipoyl)lysine => [Dihydrolipoyllysine-residue succinyltransferase] S-succinyldihydrolipoyllysine. 2-Oxoglutarate + Thiamin diphosphate <=> 3-Carboxy-1-hydroxypropyl-ThPP + CO2 (R00621, EC 1.2.4.2). Catalysed by 2-oxoglutarate dehydrogenase E1 component: DB32_002724. Then: 3-Carboxy-1-hydroxypropyl-ThPP + Enzyme N6-(lipoyl)lysine <=> [Dihydrolipoyllysine-residue succinyltransferase] S-succinyldihydrolipoyllysine + Thiamin diphosphate (R03316, EC 1.2.4.2). Catalysed by 2-oxoglutarate dehydrogenase E1 component: DB32_002724. Alternatively: 2-Oxoglutarate + Enzyme N6-(lipoyl)lysine <=> [Dihydrolipoyllysine-residue succinyltransferase] S-succinyldihydrolipoyllysine + CO2 (R01700, EC 1.2.4.2). Catalysed by 2-oxoglutarate dehydrogenase E1 component: DB32_002724.
5) [Dihydrolipoyllysine-residue succinyltransferase] S-succinyldihydrolipoyllysine <=> Succinyl-CoA + Enzyme N6-(dihydrolipoyl)lysine. Succinyl-CoA + Enzyme N6-(dihydrolipoyl)lysine <=> CoA + [Dihydrolipoyllysine-residue succinyltransferase] S-succinyldihydrolipoyllysine (R02570, EC 2.3.1.61). Catalysed by 2-oxoglutarate dehydrogenase E2 component (dihydrolipoamide succinyltransferase): DB32_002010.
6) Enzyme N6-(dihydrolipoyl)lysine <=> Enzyme N6-(lipoyl)lysine. Enzyme N6-(dihydrolipoyl)lysine + NAD+ <=> Enzyme N6-(lipoyl)lysine + NADH + H+ (R07618, EC 1.8.1.4). Catalysed by dihydrolipoyl dehydrogenase: DB32_005885.
7) Succinyl-CoA <=> Succinate. ATP + Succinate + CoA <=> ADP + Orthophosphate + Succinyl-CoA (R00405, EC 6.2.1.5). Catalysed by succinyl-CoA synthetase alpha subunit: DB32_003681; succinyl-CoA synthetase beta subunit: DB32_003680.
8) Succinate <=> Fumarate. Quinone + Succinate <=> Hydroquinone + Fumarate (R02164, EC 1.3.5.1). Catalysed by succinate dehydrogenase flavoprotein subunit: DB32_005587; succinate dehydrogenase iron-sulfur subunit: DB32_005588; succinate dehydrogenase cytochrome b subunit: DB32_002692, DB32_005586.
9) Fumarate <=> (S)-Malate. (S)-Malate <=> Fumarate + H2O (R01082, EC 4.2.1.2). Catalysed by fumarate hydratase, class I: DB32_004722; fumarate hydratase, class II: DB32_004719.
10) (S)-Malate <=> Oxaloacetate. (S)-Malate + NAD+ <=> Oxaloacetate + NADH + H+ (R00342, EC 1.1.1.37). Catalysed by malate dehydrogenase: DB32_003679.

Pyruvate oxidation, pyruvate => acetyl-CoA (module M00307, complete in this genome):
1) Pyruvate + Thiamin diphosphate => 2-(alpha-Hydroxyethyl)thiamine diphosphate. Pyruvate + Thiamin diphosphate <=> 2-(alpha-Hydroxyethyl)thiamine diphosphate + CO2 (R00014, EC 1.2.4.1). Catalysed by pyruvate dehydrogenase E1 component subunit alpha: DB32_000883, DB32_001914, DB32_005884; pyruvate dehydrogenase E1 component subunit beta: DB32_000882, DB32_001915.
2) 2-(alpha-Hydroxyethyl)thiamine diphosphate + Enzyme N6-(lipoyl)lysine <=> [Dihydrolipoyllysine-residue acetyltransferase] S-acetyldihydrolipoyllysine + Thiamin diphosphate (R03270, EC 1.2.4.1). Catalysed by pyruvate dehydrogenase E1 component subunit alpha: DB32_000883, DB32_001914, DB32_005884; pyruvate dehydrogenase E1 component subunit beta: DB32_000882, DB32_001915.
3) [Dihydrolipoyllysine-residue acetyltransferase] S-acetyldihydrolipoyllysine <=> Acetyl-CoA + Enzyme N6-(dihydrolipoyl)lysine. Acetyl-CoA + Enzyme N6-(dihydrolipoyl)lysine <=> CoA + [Dihydrolipoyllysine-residue acetyltransferase] S-acetyldihydrolipoyllysine (R02569, EC 2.3.1.12). Catalysed by pyruvate dehydrogenase E2 component (dihydrolipoyllysine-residue acetyltransferase): DB32_000881, DB32_001916.
* Alternative to steps 1-3: Pyruvate => Acetyl-CoA. Pyruvate + CoA + NAD+ <=> Acetyl-CoA + CO2 + NADH + H+ (R00209, EC 1.2.1.104). Catalysed by pyruvate dehydrogenase E1 component subunit alpha: DB32_000883, DB32_001914, DB32_005884; pyruvate dehydrogenase E1 component subunit beta: DB32_000882, DB32_001915; dihydrolipoyl dehydrogenase: DB32_005885; pyruvate dehydrogenase E2 component (dihydrolipoyllysine-residue acetyltransferase): DB32_000881, DB32_001916.
4) Enzyme N6-(dihydrolipoyl)lysine <=> Enzyme N6-(lipoyl)lysine. Reaction R07618 (DB32_005885), as in step 6 of module M00009.

Further reactions:
* Oxaloacetate => Phosphoenolpyruvate. ATP + Oxaloacetate <=> ADP + Phosphoenolpyruvate + CO2 (R00341, EC 4.1.1.49). Catalysed by phosphoenolpyruvate carboxykinase (ATP): DB32_005604.
* Pyruvate => Oxaloacetate. ATP + Pyruvate + HCO3- <=> ADP + Orthophosphate + Oxaloacetate (R00344, EC 6.4.1.1). Catalysed by pyruvate carboxylase: DB32_005317.

Compounds on the reference map, across all species:
Pyruvate; Acetyl-CoA; 2-Oxoglutarate; Oxaloacetate; Succinate; Thiamin diphosphate; Phosphoenolpyruvate; Succinyl-CoA; Fumarate; (S)-Malate; Citrate; Isocitrate; cis-Aconitate; 2-(alpha-Hydroxyethyl)thiamine diphosphate; Oxalosuccinate; 3-Carboxy-1-hydroxypropyl-ThPP; Enzyme N6-(lipoyl)lysine; Enzyme N6-(dihydrolipoyl)lysine; [Dihydrolipoyllysine-residue succinyltransferase] S-succinyldihydrolipoyllysine; [Dihydrolipoyllysine-residue acetyltransferase] S-acetyldihydrolipoyllysine

Modules complete in this genome:
* Citrate cycle, first carbon oxidation, oxaloacetate => 2-oxoglutarate (M00010)
* Citrate cycle, second carbon oxidation, 2-oxoglutarate => oxaloacetate (M00011)
* Gluconeogenesis, oxaloacetate => fructose-6P (M00003)
* Citrate cycle (TCA cycle, Krebs cycle) (M00009)
* Pyruvate oxidation, pyruvate => acetyl-CoA (M00307)

Related pathways:
* Glycolysis / Gluconeogenesis; Ascorbate and aldarate metabolism; Fatty acid biosynthesis; Fatty acid degradation; Oxidative phosphorylation; Arginine biosynthesis; Alanine, aspartate and glutamate metabolism; Valine, leucine and isoleucine degradation; Tyrosine metabolism; D-Amino acid metabolism; Glyoxylate and dicarboxylate metabolism
